NAD metabolism in Haemophilus paraphrohaemolyticus CCUG 3718
Subsystem of AGORA2 Haemophilus paraphrohaemolyticus CCUG 3718, a genome-scale metabolic model of Haemophilus paraphrohaemolyticus CCUG 3718, version 2.01. It holds 9 reactions and 5 genes.
Reactions are grouped by the subsystem they have in other AGORA2 strains.

1. NAD Kinase (NADK), EC 2.7.1.23
   ATP + NAD+ → ADP + H+ + NADP+  (cytoplasm)
   Genes: B0184_RS10075
   Rhea 18632; KEGG R00104; MetaNetX MNXR101882

2. NAD kinase (dTTP) (NADK2), EC 2.7.1.23
   dTTP + NAD+ → dTDP + H+ + NADP+  (cytoplasm)
   Genes: B0184_RS10075
   MetaNetX MNXR94325

3. nicotinamide-nucleotide adenylyltransferase (NMNAT), EC 2.7.7.1, 2.7.7.18
   ATP + H+ + NMN → NAD+ + Diphosphate  (cytoplasm)
   Genes: B0184_RS02440
   Rhea 21363; KEGG R00137; MetaNetX MNXR95841

4. NMN phosphatase (NMNPH), EC 3.1.3.2
   ADP + H+ + NMN → ATP + N-Ribosylnicotinamide  (cytoplasm)
   Genes: B0184_RS02440
   MetaNetX MNXR4644

5. Purine-Nucleoside Phosphorylase (PNP), EC 2.4.2.-, 2.4.2.1
   phosphate + N-Ribosylnicotinamide ⇌ H+ + Nicotinamide + alpha-D-Ribose 1-phosphate  (cytoplasm)
   Genes: B0184_RS10265
   KEGG R02294; MetaNetX MNXR103048

6. nucleotide phosphatase (NP1_r), EC 2.4.2.1
   H+ + Nicotinate + alpha-D-Ribose 1-phosphate ⇌ Nicotinate D-ribonucleoside + phosphate  (cytoplasm)
   Genes: B0184_RS10265
   MetaNetX MNXR3856

7. NAD(P) transhydrogenase (B-specific) (THD1), EC 1.6.1.1
   NAD+ + NADPH ⇌ NADH + NADP+  (cytoplasm)
   Genes: B0184_RS06705 or B0184_RS06700
   MetaNetX MNXR3771

8. NAPRTase (NAPRT), EC 2.4.2.11
   H+ + Nicotinate + 5-Phospho-alpha-D-ribose 1-diphosphate → Nicotinate D-ribonucleotide + Diphosphate  (cytoplasm)
   MetaNetX MNXR101910

9. Nicotinate-nucleotide dimethylbenzimidazole phosphoribosyltransferase (NNDMBRT), EC 2.4.2.21
   5,6-Dimethylbenzimidazole + Nicotinate D-ribonucleotide → N1-(5-Phospho-alpha-D-ribosyl)-5,6-dimethylbenzimidazole + H+ + Nicotinate  (cytoplasm)
   MetaNetX MNXR3837

Genes: B0184_RS10075, B0184_RS02440, B0184_RS10265, B0184_RS06705, B0184_RS06700